1-deoxy-D-xylulose 5-phosphate biosynthesis in Leminorella richardii

Class: Metabolic intermediate biosynthesis. Proteins placed by automatic annotation (unreviewed entries).

Sub-pathway: 1-deoxy-D-xylulose 5-phosphate from D-glyceraldehyde 3-phosphate and pyruvate
Step 1 of 1: 1-deoxy-D-xylulose-5-phosphate synthase (EC 2.2.1.7). Genes: dxs_2 (NCTC12151_02361, A0A2X4V0Z2)
  D-glyceraldehyde 3-phosphate + pyruvate + H(+) = 1-deoxy-D-xylulose 5-phosphate + CO2 [RHEA:12605]
